Receptor: CD86
Organism: Bos taurus

Ligands in cell-cell communication lists:
- CD28 (T-cell-specific surface glycoprotein CD28): listed by ConnectomeDB2025; inferred from the human pair; PMID 7534620
- CTLA4: listed by ConnectomeDB2025; inferred from the human pair; PMID 35999394